Organism: Psychromicrobium silvestre. Proteins placed by automatic annotation (unreviewed entries).

Other members. Genes: FHU41_001801 (A0A7Y9LU01)

Pathway: acetoin degradation (ketone degradation) in Psychromicrobium silvestre.
